MapMan bin: Carbohydrate metabolism > nucleotide sugar biosynthesis > nucleotide rhamnose biosynthesis
Species: Chara braunii
Database: MapMan bin assignment (PLAZA 5.0)
Identifier: 3.13.6
Parent bin: Carbohydrate metabolism > nucleotide sugar biosynthesis
Child terms with annotated genes: Carbohydrate metabolism > nucleotide sugar biosynthesis > nucleotide rhamnose biosynthesis > UDP-L-rhamnose synthase (RHM) (3)

Carbohydrate metabolism > nucleotide sugar biosynthesis > nucleotide rhamnose biosynthesis > UDP-L-rhamnose synthase (RHM) (3):
CBR_g994, CBR_g35045, CBR_g996
